# ORGLA01G0339000 targets (part 4 of 14)

Organism: Oryza glaberrima
Source: PlantRegMap

Genes with the motif in their promoter, continued:
EPlOGLG00000034562, EPlOGLG00000034563, EPlOGLG00000034567, EPlOGLG00000034569, EPlOGLG00000034570, EPlOGLG00000034572, EPlOGLG00000034573, EPlOGLG00000034579, EPlOGLG00000034582, EPlOGLG00000034587, EPlOGLG00000034597, EPlOGLG00000034599, EPlOGLG00000034611, EPlOGLG00000034614, EPlOGLG00000034616, EPlOGLG00000034633, EPlOGLG00000034636, EPlOGLG00000034638, EPlOGLG00000034670, EPlOGLG00000034683, EPlOGLG00000034687, EPlOGLG00000034691, EPlOGLG00000034695, EPlOGLG00000034697, EPlOGLG00000034707,
EPlOGLG00000034742, EPlOGLG00000034750, EPlOGLG00000034768, EPlOGLG00000034788, EPlOGLG00000034838, EPlOGLG00000034839, EPlOGLG00000034872, EPlOGLG00000034873, EPlOGLG00000034874, EPlOGLG00000034876, EPlOGLG00000034881, EPlOGLG00000034901, EPlOGLG00000034915, EPlOGLG00000034918, EPlOGLG00000034939, EPlOGLG00000034975, EPlOGLG00000034996, EPlOGLG00000035015, EPlOGLG00000035016, EPlOGLG00000035021, EPlOGLG00000035033, EPlOGLG00000035037, EPlOGLG00000035047, EPlOGLG00000035048, EPlOGLG00000035052,
EPlOGLG00000035056, EPlOGLG00000035063, EPlOGLG00000035064, EPlOGLG00000035077, EPlOGLG00000035088, EPlOGLG00000035146, EPlOGLG00000035156, EPlOGLG00000035181, EPlOGLG00000035189, EPlOGLG00000035193, EPlOGLG00000035202, EPlOGLG00000035203, EPlOGLG00000035206, EPlOGLG00000035207, EPlOGLG00000035218, EPlOGLG00000035232, EPlOGLG00000035250, EPlOGLG00000035254, EPlOGLG00000035257, EPlOGLG00000035258, EPlOGLG00000035264, EPlOGLG00000035266, EPlOGLG00000035286, EPlOGLG00000035299, EPlOGLG00000035313,
EPlOGLG00000035314, EPlOGLG00000035315, EPlOGLG00000035316, EPlOGLG00000035340, EPlOGLG00000035343, EPlOGLG00000035345, EPlOGLG00000035355, EPlOGLG00000035376, EPlOGLG00000035423, EPlOGLG00000035426, EPlOGLG00000035434, EPlOGLG00000035442, EPlOGLG00000035458, EPlOGLG00000035463, EPlOGLG00000035472, EPlOGLG00000035473, EPlOGLG00000035474, EPlOGLG00000035484, EPlOGLG00000035491, EPlOGLG00000035493, EPlOGLG00000035498, EPlOGLG00000035501, EPlOGLG00000035507, EPlOGLG00000035519, EPlOGLG00000035521,
EPlOGLG00000035530, EPlOGLG00000035531, EPlOGLG00000035556, EPlOGLG00000035559, EPlOGLG00000035567, EPlOGLG00000035575, EPlOGLG00000035585, EPlOGLG00000035586, EPlOGLG00000035590, EPlOGLG00000035599, EPlOGLG00000035612, EPlOGLG00000035614, EPlOGLG00000035617, EPlOGLG00000035625, EPlOGLG00000035631, EPlOGLG00000035643, EPlOGLG00000035651, EPlOGLG00000035652, EPlOGLG00000035656, EPlOGLG00000035659, EPlOGLG00000035686, EPlOGLG00000035691, EPlOGLG00000035707, EPlOGLG00000035708, EPlOGLG00000035714,
EPlOGLG00000035715, EPlOGLG00000035721, EPlOGLG00000035726, EPlOGLG00000035746, EPlOGLG00000035748, EPlOGLG00000035773, EPlOGLG00000035793, EPlOGLG00000035795, EPlOGLG00000035808, EPlOGLG00000035814, EPlOGLG00000035817, EPlOGLG00000035826, EPlOGLG00000035830, EPlOGLG00000035832, EPlOGLG00000035838, EPlOGLG00000035843, EPlOGLG00000035844, EPlOGLG00000035846, EPlOGLG00000035848, EPlOGLG00000035852, EPlOGLG00000035854, EPlOGLG00000035856, EPlOGLG00000035858, EPlOGLG00000035860, EPlOGLG00000035862,
EPlOGLG00000035863, EPlOGLG00000035865, EPlOGLG00000035867, EPlOGLG00000035869, EPlOGLG00000035875, EPlOGLG00000035876, EPlOGLG00000035878, EPlOGLG00000035879, EPlOGLG00000035884, EPlOGLG00000035887, EPlOGLG00000035888, EPlOGLG00000035889, EPlOGLG00000035893, EPlOGLG00000035895, EPlOGLG00000035898, EPlOGLG00000035900, EPlOGLG00000035903, EPlOGLG00000035915, EPlOGLG00000035926, EPlOGLG00000035931, EPlOGLG00000035951, EPlOGLG00000035970, EPlOGLG00000035980, EPlOGLG00000035986, EPlOGLG00000035988,
EPlOGLG00000035992, EPlOGLG00000036003, EPlOGLG00000036011, EPlOGLG00000036023, EPlOGLG00000036053, EPlOGLG00000036059, EPlOGLG00000036064, EPlOGLG00000036075, EPlOGLG00000036077, EPlOGLG00000036079, EPlOGLG00000036089, EPlOGLG00000036097, EPlOGLG00000036107, EPlOGLG00000036119, EPlOGLG00000036123, EPlOGLG00000036125, EPlOGLG00000036140, EPlOGLG00000036141, EPlOGLG00000036142, EPlOGLG00000036143, EPlOGLG00000036144, EPlOGLG00000036146, EPlOGLG00000036147, EPlOGLG00000036148, EPlOGLG00000036149,
EPlOGLG00000036150, EPlOGLG00000036151, EPlOGLG00000036153, EPlOGLG00000036156, EPlOGLG00000036158, EPlOGLG00000036160, EPlOGLG00000036171, EPlOGLG00000036174, EPlOGLG00000036190, EPlOGLG00000036225, EPlOGLG00000036237, EPlOGLG00000036247, EPlOGLG00000036296, EPlOGLG00000036328, EPlOGLG00000036343, EPlOGLG00000036353, EPlOGLG00000036359, EPlOGLG00000036371, EPlOGLG00000036386, EPlOGLG00000036396, EPlOGLG00000036411, EPlOGLG00000036414, EPlOGLG00000036415, EPlOGLG00000036421, EPlOGLG00000036426,
EPlOGLG00000036429, EPlOGLG00000036430, EPlOGLG00000036444, EPlOGLG00000036448, EPlOGLG00000036470, EPlOGLG00000036474, EPlOGLG00000036475, EPlOGLG00000036476, EPlOGLG00000036480, EPlOGLG00000036536, EPlOGLG00000036537, EPlOGLG00000036560, EPlOGLG00000036561, EPlOGLG00000036573, EPlOGLG00000036617, EPlOGLG00000036645, EPlOGLG00000036698, EPlOGLG00000036704, EPlOGLG00000036705, EPlOGLG00000036708, EPlOGLG00000036717, EPlOGLG00000036726, EPlOGLG00000036730, EPlOGLG00000036753, EPlOGLG00000036776,
EPlOGLG00000036793, EPlOGLG00000036794, EPlOGLG00000036809, EPlOGLG00000036817, EPlOGLG00000036824, EPlOGLG00000036835, EPlOGLG00000036872, EPlOGLG00000036893, EPlOGLG00000036899, EPlOGLG00000036915, EPlOGLG00000036923, EPlOGLG00000036935, EPlOGLG00000036947, EPlOGLG00000036949, EPlOGLG00000036975, EPlOGLG00000036978, EPlOGLG00000037005, EPlOGLG00000037069, EPlOGLG00000037076, EPlOGLG00000037078, EPlOGLG00000037088, EPlOGLG00000037091, EPlOGLG00000037125, EPlOGLG00000037134, EPlOGLG00000037147,
EPlOGLG00000037163, EPlOGLG00000037171, EPlOGLG00000037176, EPlOGLG00000037179, EPlOGLG00000037198, EPlOGLG00000037203, EPlOGLG00000037217, EPlOGLG00000037234, EPlOGLG00000037261, EPlOGLG00000037274, EPlOGLG00000037276, EPlOGLG00000037280, EPlOGLG00000037285, EPlOGLG00000037289, EPlOGLG00000037306, EPlOGLG00000037311, EPlOGLG00000037358, EPlOGLG00000037363, EPlOGLG00000037374, EPlOGLG00000037393, EPlOGLG00000037396, EPlOGLG00000037416, EPlOGLG00000037420, EPlOGLG00000037468, EPlOGLG00000037469,
EPlOGLG00000037485, EPlOGLG00000037500, EPlOGLG00000037501, EPlOGLG00000037506, EPlOGLG00000037537, EPlOGLG00000037538, EPlOGLG00000037539, EPlOGLG00000037541, EPlOGLG00000037553, EPlOGLG00000037562, EPlOGLG00000037577, EPlOGLG00000037583, EPlOGLG00000037588, EPlOGLG00000037593, EPlOGLG00000037598, EPlOGLG00000037605, EPlOGLG00000037609, EPlOGLG00000037620, EPlOGLG00000037621, EPlOGLG00000037622, EPlOGLG00000037624, EPlOGLG00000037630, EPlOGLG00000037631, EPlOGLG00000037632, EPlOGLG00000037638,
EPlOGLG00000037650, EPlOGLG00000037655, EPlOGLG00000037656, EPlOGLG00000037663, EPlOGLG00000037680, EPlOGLG00000037687, EPlOGLG00000037690, EPlOGLG00000037693, EPlOGLG00000037697, EPlOGLG00000037711, EPlOGLG00000037751, EPlOGLG00000037779, EPlOGLG00000037804, EPlOGLG00000037825, EPlOGLG00000037853, EPlOGLG00000037886, EPlOGLG00000037908, EPlOGLG00000037909, EPlOGLG00000037918, EPlOGLG00000037935, EPlOGLG00000037966, EPlOGLG00000037990, EPlOGLG00000038018, EPlOGLG00000038030, EPlOGLG00000038031,
EPlOGLG00000038033, EPlOGLG00000038040, EPlOGLG00000038074, EPlOGLG00000038086, EPlOGLG00000038087, EPlOGLG00000038101, EPlOGLG00000038133, EPlOGLG00000038139, EPlOGLG00000038142, EPlOGLG00000038156, EPlOGLG00000038157, EPlOGLG00000038158, EPlOGLG00000038161, EPlOGLG00000038162, EPlOGLG00000038163, EPlOGLG00000038164, EPlOGLG00000038166, EPlOGLG00000038167, EPlOGLG00000038168, EPlOGLG00000038169, EPlOGLG00000038171, EPlOGLG00000038172, EPlOGLG00000038174, EPlOGLG00000038176, EPlOGLG00000038179,
EPlOGLG00000038184, EPlOGLG00000038187, EPlOGLG00000038191, EPlOGLG00000038192, EPlOGLG00000038193, EPlOGLG00000038194, EPlOGLG00000038196, EPlOGLG00000038197, EPlOGLG00000038198, EPlOGLG00000038206, EPlOGLG00000038207, EPlOGLG00000038227, EPlOGLG00000038235, EPlOGLG00000038236, EPlOGLG00000038284, EPlOGLG00000038305, EPlOGLG00000038353, EPlOGLG00000038373, EPlOGLG00000038382, EPlOGLG00000038414, EPlOGLG00000038456, EPlOGLG00000038489, EPlOGLG00000038503, EPlOGLG00000038505, EPlOGLG00000038509,
EPlOGLG00000038524, EPlOGLG00000038529, EPlOGLG00000038542, EPlOGLG00000038550, EPlOGLG00000038561, EPlOGLG00000038572, EPlOGLG00000038601, EPlOGLG00000038644, EPlOGLG00000038645, EPlOGLG00000038648, EPlOGLG00000038649, EPlOGLG00000038650, EPlOGLG00000038651, EPlOGLG00000038653, EPlOGLG00000038654, EPlOGLG00000038656, EPlOGLG00000038657, EPlOGLG00000038658, EPlOGLG00000038659, EPlOGLG00000038661, EPlOGLG00000038662, EPlOGLG00000038663, EPlOGLG00000038687, EPlOGLG00000038693, EPlOGLG00000038706,
EPlOGLG00000038716, EPlOGLG00000038724, EPlOGLG00000038790, EPlOGLG00000038798, EPlOGLG00000038838, EPlOGLG00000038846, EPlOGLG00000038858, EPlOGLG00000038870, EPlOGLG00000038880, EPlOGLG00000038894, EPlOGLG00000038895, EPlOGLG00000038900, EPlOGLG00000038904, EPlOGLG00000038914, EPlOGLG00000038921, EPlOGLG00000038924, EPlOGLG00000038929, EPlOGLG00000038930, EPlOGLG00000038935, EPlOGLG00000038942, EPlOGLG00000038962, EPlOGLG00000038978, EPlOGLG00000038989, EPlOGLG00000039007, EPlOGLG00000039053,
EPlOGLG00000039066, EPlOGLG00000039129, EPlOGLG00000039190, EPlOGLG00000039204, EPlOGLG00000039206, EPlOGLG00000039213, EPlOGLG00000039223, EPlOGLG00000039238, EPlOGLG00000039240, EPlOGLG00000039255, EPlOGLG00000039291, EPlOGLG00000039332, EPlOGLG00000039352, EPlOGLG00000039364, EPlOGLG00000039380, EPlOGLG00000039389, EPlOGLG00000039442, EPlOGLG00000039443, EPlOGLG00000039448, EPlOGLG00000039459, EPlOGLG00000039490, EPlOGLG00000039492, EPlOGLG00000039497, EPlOGLG00000039511, EPlOGLG00000039522,
EPlOGLG00000039535, EPlOGLG00000039559, EPlOGLG00000039565, EPlOGLG00000039566, EPlOGLG00000039568, EPlOGLG00000039573, EPlOGLG00000039581, EPlOGLG00000039585, EPlOGLG00000039592, EPlOGLG00000039595, EPlOGLG00000039612, EPlOGLG00000039614, EPlOGLG00000039624, EPlOGLG00000039646, EPlOGLG00000039665, EPlOGLG00000039669, EPlOGLG00000039697, EPlOGLG00000039708, EPlOGLG00000039713, EPlOGLG00000039720, EPlOGLG00000039721, EPlOGLG00000039752, EPlOGLG00000039756, EPlOGLG00000039760, EPlOGLG00000039776,
EPlOGLG00000039788, EPlOGLG00000039789, EPlOGLG00000039792, EPlOGLG00000039798, EPlOGLG00000039828, EPlOGLG00000039834, EPlOGLG00000039835, EPlOGLG00000039846, EPlOGLG00000039847, EPlOGLG00000039852, EPlOGLG00000039854, EPlOGLG00000039860, EPlOGLG00000039873, EPlOGLG00000039877, EPlOGLG00000039879, EPlOGLG00000039880, EPlOGLG00000039906, EPlOGLG00000039936, EPlOGLG00000039958, EPlOGLG00000039963, EPlOGLG00000040014, EPlOGLG00000040017, EPlOGLG00000040028, EPlOGLG00000040029, EPlOGLG00000040031,
EPlOGLG00000040042, EPlOGLG00000040045, EPlOGLG00000040052, EPlOGLG00000040069, EPlOGLG00000040077, EPlOGLG00000040081, EPlOGLG00000040093, EPlOGLG00000040138, EPlOGLG00000040151, EPlOGLG00000040152, EPlOGLG00000040153, EPlOGLG00000040162, EPlOGLG00000040177, EPlOGLG00000040202, EPlOGLG00000040206, EPlOGLG00000040220, EPlOGLG00000040227, EPlOGLG00000040228, EPlOGLG00000040244, EPlOGLG00000040249, EPlOGLG00000040255, EPlOGLG00000040271, EPlOGLG00000040312, EPlOGLG00000040323, EPlOGLG00000040326,
EPlOGLG00000040332, EPlOGLG00000040334, EPlOGLG00000040335, EPlOGLG00000040345, EPlOGLG00000040349, EPlOGLG00000040354, EPlOGLG00000040357, EPlOGLG00000040363, EPlOGLG00000040364, EPlOGLG00000040381, EPlOGLG00000040383, EPlOGLG00000040385, EPlOGLG00000040389, EPlOGLG00000040399, EPlOGLG00000040403, EPlOGLG00000040406, EPlOGLG00000040418, EPlOGLG00000040425, EPlOGLG00000040428, EPlOGLG00000040432, EPlOGLG00000040433, EPlOGLG00000040447, EPlOGLG00000040448, EPlOGLG00000040454, EPlOGLG00000040463,
EPlOGLG00000040480, EPlOGLG00000040486, EPlOGLG00000040507, EPlOGLG00000040532, EPlOGLG00000040540, EPlOGLG00000040576, EPlOGLG00000040583, EPlOGLG00000040587, EPlOGLG00000040588, EPlOGLG00000040607, EPlOGLG00000040609, EPlOGLG00000040612, EPlOGLG00000040625, EPlOGLG00000040648, EPlOGLG00000040656, EPlOGLG00000040661, EPlOGLG00000040666, EPlOGLG00000040671, EPlOGLG00000040682, EPlOGLG00000040685, EPlOGLG00000040695, EPlOGLG00000040696, EPlOGLG00000040697, EPlOGLG00000040698, EPlOGLG00000040699,
EPlOGLG00000040704, EPlOGLG00000040706, EPlOGLG00000040709, EPlOGLG00000040715, EPlOGLG00000040719, EPlOGLG00000040722, EPlOGLG00000040723, EPlOGLG00000040724, EPlOGLG00000040726, EPlOGLG00000040749, EPlOGLG00000040795, EPlOGLG00000040806, EPlOGLG00000040809, EPlOGLG00000040813, EPlOGLG00000040816, EPlOGLG00000040825, EPlOGLG00000040833, EPlOGLG00000040879, EPlOGLG00000040911, EPlOGLG00000040922, EPlOGLG00000040941, EPlOGLG00000040943, EPlOGLG00000040947, EPlOGLG00000040949, EPlOGLG00000040952,
EPlOGLG00000040957, EPlOGLG00000040964, EPlOGLG00000040969, EPlOGLG00000040971, EPlOGLG00000040972, EPlOGLG00000040973, EPlOGLG00000040975, EPlOGLG00000040976, EPlOGLG00000040981, EPlOGLG00000040982, EPlOGLG00000040986, EPlOGLG00000040987, EPlOGLG00000040989, EPlOGLG00000040994, EPlOGLG00000040995, EPlOGLG00000040997, EPlOGLG00000041001, EPlOGLG00000041002, EPlOGLG00000041003, EPlOGLG00000041006, EPlOGLG00000041007, EPlOGLG00000041010, EPlOGLG00000041011, EPlOGLG00000041013, EPlOGLG00000041015,
EPlOGLG00000041017, EPlOGLG00000041020, EPlOGLG00000041021, EPlOGLG00000041022, EPlOGLG00000041024, EPlOGLG00000041025, EPlOGLG00000041028, EPlOGLG00000041029, EPlOGLG00000041030, EPlOGLG00000041031, EPlOGLG00000041033, EPlOGLG00000041035, EPlOGLG00000041041, EPlOGLG00000041042, EPlOGLG00000041044, EPlOGLG00000041045, EPlOGLG00000041047, EPlOGLG00000041054, EPlOGLG00000041055, EPlOGLG00000041061, EPlOGLG00000041063, EPlOGLG00000041068, EPlOGLG00000041071, EPlOGLG00000041075, EPlOGLG00000041077,
EPlOGLG00000041082, EPlOGLG00000041083, EPlOGLG00000041096, EPlOGLG00000041100, EPlOGLG00000041104, EPlOGLG00000041122, EPlOGLG00000041133, EPlOGLG00000041143, EPlOGLG00000041156, EPlOGLG00000041173, EPlOGLG00000041179, G15, G27-6, LSM8, MCM7, MED20, MENG, MLO, Ogl11g0018M24_2, Ogl11g0039H06_13, Ogl11g0039H06_23, Ogl11g0041H03_3, Ogl12g0016G16_8, Ogl12g0041P16_9, Ogl12g0089G06_4,
Ogla0117M13.46, Ogla0134B22.25, ORGLA01G0000200, ORGLA01G0000300, ORGLA01G0000500, ORGLA01G0000700, ORGLA01G0000800, ORGLA01G0000900, ORGLA01G0001200, ORGLA01G0001400, ORGLA01G0001500, ORGLA01G0001600, ORGLA01G0001700, ORGLA01G0001900, ORGLA01G0002500, ORGLA01G0003000, ORGLA01G0003200, ORGLA01G0003500, ORGLA01G0003800, ORGLA01G0003900, ORGLA01G0004100, ORGLA01G0004300, ORGLA01G0004400, ORGLA01G0004500, ORGLA01G0004700,
ORGLA01G0004800, ORGLA01G0005000, ORGLA01G0005200, ORGLA01G0005700, ORGLA01G0006000, ORGLA01G0006400, ORGLA01G0006500, ORGLA01G0006600, ORGLA01G0006900, ORGLA01G0007000, ORGLA01G0007100, ORGLA01G0007300, ORGLA01G0007500, ORGLA01G0007600, ORGLA01G0007700, ORGLA01G0007800, ORGLA01G0007900, ORGLA01G0008000, ORGLA01G0008100, ORGLA01G0008300, ORGLA01G0008400, ORGLA01G0008800, ORGLA01G0009000, ORGLA01G0009800, ORGLA01G0009900,
ORGLA01G0010000, ORGLA01G0010500, ORGLA01G0010700, ORGLA01G0011100, ORGLA01G0011300, ORGLA01G0011400, ORGLA01G0011500, ORGLA01G0011700, ORGLA01G0011800, ORGLA01G0011900, ORGLA01G0012100, ORGLA01G0012200, ORGLA01G0012400, ORGLA01G0012600, ORGLA01G0012800, ORGLA01G0013100, ORGLA01G0013200, ORGLA01G0013300, ORGLA01G0013600, ORGLA01G0013700, ORGLA01G0013800, ORGLA01G0013900, ORGLA01G0014200, ORGLA01G0014300, ORGLA01G0015000,
ORGLA01G0015100, ORGLA01G0015300, ORGLA01G0015500, ORGLA01G0015600, ORGLA01G0015900, ORGLA01G0016000, ORGLA01G0016200, ORGLA01G0016300, ORGLA01G0016400, ORGLA01G0016700, ORGLA01G0016800, ORGLA01G0016900, ORGLA01G0017500, ORGLA01G0017600, ORGLA01G0017800, ORGLA01G0018200, ORGLA01G0018300, ORGLA01G0018400, ORGLA01G0018700, ORGLA01G0019000, ORGLA01G0019500, ORGLA01G0019600, ORGLA01G0019800, ORGLA01G0020200, ORGLA01G0020400,
ORGLA01G0020900, ORGLA01G0021100, ORGLA01G0021600, ORGLA01G0021800, ORGLA01G0022000, ORGLA01G0022200, ORGLA01G0022300, ORGLA01G0022400, ORGLA01G0022600, ORGLA01G0022700, ORGLA01G0022900, ORGLA01G0023000, ORGLA01G0023100, ORGLA01G0023200, ORGLA01G0023300, ORGLA01G0023700, ORGLA01G0023800, ORGLA01G0023900, ORGLA01G0024000, ORGLA01G0024200, ORGLA01G0024300, ORGLA01G0024800, ORGLA01G0024900, ORGLA01G0025100, ORGLA01G0025200,
ORGLA01G0025300, ORGLA01G0025400, ORGLA01G0025500, ORGLA01G0025600, ORGLA01G0025700, ORGLA01G0026000, ORGLA01G0026100, ORGLA01G0026200, ORGLA01G0026300, ORGLA01G0026800, ORGLA01G0026900, ORGLA01G0027100, ORGLA01G0027500, ORGLA01G0027700, ORGLA01G0027800, ORGLA01G0027900, ORGLA01G0028600, ORGLA01G0028900, ORGLA01G0029000, ORGLA01G0029100, ORGLA01G0029200, ORGLA01G0029500, ORGLA01G0029600, ORGLA01G0029800, ORGLA01G0029900,
ORGLA01G0030100, ORGLA01G0030200, ORGLA01G0030300, ORGLA01G0030400, ORGLA01G0030500, ORGLA01G0030800, ORGLA01G0031400, ORGLA01G0031700, ORGLA01G0031800, ORGLA01G0031900, ORGLA01G0032100, ORGLA01G0032200, ORGLA01G0032300, ORGLA01G0033300, ORGLA01G0033400, ORGLA01G0033500, ORGLA01G0033700, ORGLA01G0033800, ORGLA01G0034100, ORGLA01G0034200, ORGLA01G0034300, ORGLA01G0034500, ORGLA01G0034600, ORGLA01G0035100, ORGLA01G0036200,
ORGLA01G0036400, ORGLA01G0036700, ORGLA01G0036900, ORGLA01G0037000, ORGLA01G0037100, ORGLA01G0037200, ORGLA01G0037300, ORGLA01G0037600, ORGLA01G0038400, ORGLA01G0038500, ORGLA01G0038600, ORGLA01G0039000, ORGLA01G0039200, ORGLA01G0039300, ORGLA01G0039400, ORGLA01G0039500, ORGLA01G0039800, ORGLA01G0040100, ORGLA01G0040200, ORGLA01G0040400, ORGLA01G0040500, ORGLA01G0040600, ORGLA01G0041000, ORGLA01G0041100, ORGLA01G0041300,
ORGLA01G0041800, ORGLA01G0041900, ORGLA01G0042200, ORGLA01G0042400, ORGLA01G0042500, ORGLA01G0042600, ORGLA01G0042900, ORGLA01G0043000, ORGLA01G0043100, ORGLA01G0043600, ORGLA01G0043700, ORGLA01G0043800, ORGLA01G0043900, ORGLA01G0044100, ORGLA01G0044300, ORGLA01G0044500, ORGLA01G0044600, ORGLA01G0045200, ORGLA01G0045300, ORGLA01G0045400, ORGLA01G0045500, ORGLA01G0045600, ORGLA01G0045700, ORGLA01G0045800, ORGLA01G0045900,
ORGLA01G0046100, ORGLA01G0046200, ORGLA01G0046300, ORGLA01G0046500, ORGLA01G0046700, ORGLA01G0046800, ORGLA01G0046900, ORGLA01G0047100, ORGLA01G0047400, ORGLA01G0047500, ORGLA01G0047600, ORGLA01G0047700, ORGLA01G0047800, ORGLA01G0048000, ORGLA01G0048300, ORGLA01G0048400, ORGLA01G0048600, ORGLA01G0048700, ORGLA01G0048900, ORGLA01G0049000, ORGLA01G0049400, ORGLA01G0049700, ORGLA01G0050000, ORGLA01G0050200, ORGLA01G0050600,
ORGLA01G0050900, ORGLA01G0051000, ORGLA01G0051100, ORGLA01G0051200, ORGLA01G0051400, ORGLA01G0051500, ORGLA01G0051600, ORGLA01G0051700, ORGLA01G0051800, ORGLA01G0051900, ORGLA01G0052500, ORGLA01G0052600, ORGLA01G0052700, ORGLA01G0052900, ORGLA01G0053000, ORGLA01G0053100, ORGLA01G0053200, ORGLA01G0053400, ORGLA01G0053500, ORGLA01G0053800, ORGLA01G0053900, ORGLA01G0054100, ORGLA01G0054300, ORGLA01G0054400, ORGLA01G0054900,
ORGLA01G0055200, ORGLA01G0055300, ORGLA01G0055600, ORGLA01G0055800, ORGLA01G0056000, ORGLA01G0056100, ORGLA01G0056200, ORGLA01G0056400, ORGLA01G0056600, ORGLA01G0056700, ORGLA01G0056900, ORGLA01G0057100, ORGLA01G0057500, ORGLA01G0057800, ORGLA01G0057900, ORGLA01G0058000, ORGLA01G0058200, ORGLA01G0058300, ORGLA01G0058400, ORGLA01G0058500, ORGLA01G0058700, ORGLA01G0058800, ORGLA01G0059100, ORGLA01G0059300, ORGLA01G0059500,
ORGLA01G0059600, ORGLA01G0059700, ORGLA01G0059900, ORGLA01G0060100, ORGLA01G0060200, ORGLA01G0060300, ORGLA01G0060400, ORGLA01G0060700, ORGLA01G0060800, ORGLA01G0060900, ORGLA01G0061200, ORGLA01G0061300, ORGLA01G0061400, ORGLA01G0061600, ORGLA01G0061700, ORGLA01G0061800, ORGLA01G0061900, ORGLA01G0062200, ORGLA01G0062500, ORGLA01G0062600, ORGLA01G0062900, ORGLA01G0063000, ORGLA01G0063100, ORGLA01G0063200, ORGLA01G0063700,
ORGLA01G0063800, ORGLA01G0064000, ORGLA01G0064100, ORGLA01G0064400, ORGLA01G0064500, ORGLA01G0064700, ORGLA01G0064900, ORGLA01G0065200, ORGLA01G0065500, ORGLA01G0065600, ORGLA01G0065700, ORGLA01G0066100, ORGLA01G0066200, ORGLA01G0066300, ORGLA01G0066600, ORGLA01G0066900, ORGLA01G0067100, ORGLA01G0067300, ORGLA01G0067500, ORGLA01G0067600, ORGLA01G0068000, ORGLA01G0068300, ORGLA01G0068400, ORGLA01G0068900, ORGLA01G0069500,
ORGLA01G0069600, ORGLA01G0069700, ORGLA01G0069800, ORGLA01G0069900, ORGLA01G0070100, ORGLA01G0070200, ORGLA01G0070300, ORGLA01G0070500, ORGLA01G0070900, ORGLA01G0071000, ORGLA01G0071100, ORGLA01G0071200, ORGLA01G0071300, ORGLA01G0071500, ORGLA01G0071700, ORGLA01G0071800, ORGLA01G0072300, ORGLA01G0072400, ORGLA01G0072600, ORGLA01G0072800, ORGLA01G0072900, ORGLA01G0073300, ORGLA01G0073400, ORGLA01G0073600, ORGLA01G0073700,
ORGLA01G0073800, ORGLA01G0073900, ORGLA01G0074000, ORGLA01G0074100, ORGLA01G0074200, ORGLA01G0074300, ORGLA01G0074400, ORGLA01G0074600, ORGLA01G0074700, ORGLA01G0074900, ORGLA01G0075000, ORGLA01G0075200, ORGLA01G0075400, ORGLA01G0075700, ORGLA01G0076000, ORGLA01G0076300, ORGLA01G0076700, ORGLA01G0076800, ORGLA01G0076900, ORGLA01G0077600, ORGLA01G0077900, ORGLA01G0078000, ORGLA01G0078100, ORGLA01G0078200, ORGLA01G0078600,
ORGLA01G0078700, ORGLA01G0078800, ORGLA01G0078900, ORGLA01G0079000, ORGLA01G0079100, ORGLA01G0079200, ORGLA01G0079300, ORGLA01G0079400, ORGLA01G0079500, ORGLA01G0079600, ORGLA01G0079800, ORGLA01G0079900, ORGLA01G0080200, ORGLA01G0080400, ORGLA01G0080500, ORGLA01G0080700, ORGLA01G0080800, ORGLA01G0080900, ORGLA01G0081000, ORGLA01G0081200, ORGLA01G0081300, ORGLA01G0081500, ORGLA01G0081700, ORGLA01G0081900, ORGLA01G0082000,
ORGLA01G0082100, ORGLA01G0082200, ORGLA01G0082300, ORGLA01G0082600, ORGLA01G0082800, ORGLA01G0082900, ORGLA01G0083000, ORGLA01G0083400, ORGLA01G0083600, ORGLA01G0083700, ORGLA01G0083800, ORGLA01G0084100, ORGLA01G0084300, ORGLA01G0084400, ORGLA01G0084500, ORGLA01G0085600, ORGLA01G0085700, ORGLA01G0086000, ORGLA01G0086100, ORGLA01G0086300, ORGLA01G0086500, ORGLA01G0086700, ORGLA01G0086800, ORGLA01G0087000, ORGLA01G0087100,
ORGLA01G0087300, ORGLA01G0087400, ORGLA01G0087500, ORGLA01G0087800, ORGLA01G0088100, ORGLA01G0088300, ORGLA01G0088500, ORGLA01G0088700, ORGLA01G0088800, ORGLA01G0088900, ORGLA01G0089300, ORGLA01G0089500, ORGLA01G0089600, ORGLA01G0089700, ORGLA01G0089900, ORGLA01G0090000, ORGLA01G0090100, ORGLA01G0090200, ORGLA01G0090300, ORGLA01G0090600, ORGLA01G0090800, ORGLA01G0091300, ORGLA01G0091800, ORGLA01G0092000, ORGLA01G0092100,
ORGLA01G0092400, ORGLA01G0092500, ORGLA01G0092800, ORGLA01G0092900, ORGLA01G0093000, ORGLA01G0093100, ORGLA01G0093300, ORGLA01G0093500, ORGLA01G0093600, ORGLA01G0094100, ORGLA01G0094200, ORGLA01G0094300, ORGLA01G0094400, ORGLA01G0094700, ORGLA01G0094800, ORGLA01G0095200, ORGLA01G0095900, ORGLA01G0096000, ORGLA01G0096100, ORGLA01G0096200, ORGLA01G0096300, ORGLA01G0096400, ORGLA01G0096500, ORGLA01G0096600, ORGLA01G0096800,
ORGLA01G0096900, ORGLA01G0097000, ORGLA01G0097200, ORGLA01G0097700, ORGLA01G0097800, ORGLA01G0098000, ORGLA01G0098200, ORGLA01G0098300, ORGLA01G0098600, ORGLA01G0098700, ORGLA01G0098800, ORGLA01G0098900, ORGLA01G0099000, ORGLA01G0099200, ORGLA01G0099300, ORGLA01G0099400, ORGLA01G0099500, ORGLA01G0099900, ORGLA01G0100000, ORGLA01G0100100, ORGLA01G0100200, ORGLA01G0100300, ORGLA01G0100500, ORGLA01G0100600, ORGLA01G0100800,
ORGLA01G0100900, ORGLA01G0101000, ORGLA01G0101400, ORGLA01G0102100, ORGLA01G0102400, ORGLA01G0102500, ORGLA01G0102800, ORGLA01G0102900, ORGLA01G0103000, ORGLA01G0103700, ORGLA01G0103800, ORGLA01G0104200, ORGLA01G0104300, ORGLA01G0104600, ORGLA01G0104800, ORGLA01G0104900, ORGLA01G0105000, ORGLA01G0105400, ORGLA01G0105500, ORGLA01G0105600, ORGLA01G0105700, ORGLA01G0106100, ORGLA01G0106300, ORGLA01G0106400, ORGLA01G0106500,
ORGLA01G0106800, ORGLA01G0106900, ORGLA01G0107000, ORGLA01G0107400, ORGLA01G0107500, ORGLA01G0108000, ORGLA01G0108500, ORGLA01G0108700, ORGLA01G0109200, ORGLA01G0109300, ORGLA01G0109600, ORGLA01G0109700, ORGLA01G0109900, ORGLA01G0110000, ORGLA01G0110100, ORGLA01G0110200, ORGLA01G0110700, ORGLA01G0111000, ORGLA01G0111300, ORGLA01G0111400, ORGLA01G0111700, ORGLA01G0111800, ORGLA01G0112000, ORGLA01G0112500, ORGLA01G0112600,
ORGLA01G0112700, ORGLA01G0113200, ORGLA01G0113300, ORGLA01G0113500, ORGLA01G0114100, ORGLA01G0114200, ORGLA01G0114300, ORGLA01G0114400, ORGLA01G0114500, ORGLA01G0114600, ORGLA01G0114700, ORGLA01G0115000, ORGLA01G0115100, ORGLA01G0115300, ORGLA01G0115400, ORGLA01G0115500, ORGLA01G0115700, ORGLA01G0115800, ORGLA01G0115900, ORGLA01G0116100, ORGLA01G0116400, ORGLA01G0116500, ORGLA01G0116700, ORGLA01G0116800, ORGLA01G0117000,
ORGLA01G0117300, ORGLA01G0117500, ORGLA01G0117700, ORGLA01G0118200, ORGLA01G0118800, ORGLA01G0119200, ORGLA01G0119500, ORGLA01G0120200, ORGLA01G0120500, ORGLA01G0120600, ORGLA01G0120900, ORGLA01G0121100, ORGLA01G0121300, ORGLA01G0121500, ORGLA01G0121800, ORGLA01G0122300, ORGLA01G0123100, ORGLA01G0123200, ORGLA01G0123300, ORGLA01G0123500, ORGLA01G0124200, ORGLA01G0124300, ORGLA01G0124400, ORGLA01G0124500, ORGLA01G0125400,
ORGLA01G0125500, ORGLA01G0125600, ORGLA01G0125700, ORGLA01G0125800, ORGLA01G0125900, ORGLA01G0126000, ORGLA01G0126100, ORGLA01G0126400, ORGLA01G0126500, ORGLA01G0126600, ORGLA01G0126800, ORGLA01G0127100, ORGLA01G0127300, ORGLA01G0127500, ORGLA01G0127600, ORGLA01G0127800, ORGLA01G0129300, ORGLA01G0129400, ORGLA01G0130600, ORGLA01G0130800, ORGLA01G0131000, ORGLA01G0131200, ORGLA01G0131400, ORGLA01G0132200, ORGLA01G0132500,
ORGLA01G0132900, ORGLA01G0133000, ORGLA01G0133800, ORGLA01G0134000, ORGLA01G0134100, ORGLA01G0134200, ORGLA01G0134900, ORGLA01G0135000, ORGLA01G0135500, ORGLA01G0135800, ORGLA01G0136100, ORGLA01G0136200, ORGLA01G0136700, ORGLA01G0136800, ORGLA01G0136900, ORGLA01G0137400, ORGLA01G0137500, ORGLA01G0137600, ORGLA01G0137800, ORGLA01G0138000, ORGLA01G0138300, ORGLA01G0138500, ORGLA01G0138700, ORGLA01G0139200, ORGLA01G0139500,
ORGLA01G0139700, ORGLA01G0139900, ORGLA01G0140100, ORGLA01G0140200, ORGLA01G0140500, ORGLA01G0140600, ORGLA01G0141200, ORGLA01G0141400, ORGLA01G0142200, ORGLA01G0142400, ORGLA01G0142500, ORGLA01G0142700, ORGLA01G0143000, ORGLA01G0143100, ORGLA01G0143400, ORGLA01G0143700, ORGLA01G0144000, ORGLA01G0144100, ORGLA01G0144300, ORGLA01G0144400, ORGLA01G0144700, ORGLA01G0144800, ORGLA01G0145100, ORGLA01G0145300, ORGLA01G0145400
